A KEGG organism pathway
Organism: Desulfofundulus kuznetsovii (Prokaryotes > Bacteria > Clostridia > Desulfofundulus)
Projected from a reference pathway through KEGG orthologs, so not all of it need apply to this organism.

## Interactions and regulation (reference wiring, genes placed by orthology)
  Orthophosphate is linked to the complex of Desku_1180 [pstB] + Desku_1372 [pstA] + Desku_1371 [pstC] + Desku_1370 [pstS] (relation type not given).
  Molybdate/Tungstate is linked to Desku_0285 [wtpA] (relation type not given).
  Tungstate is linked to the complex of Desku_2939 [tupC] + Desku_2945 [tupB] + Desku_2938 [tupA] (relation type not given).
  Orthophosphoric monoester is linked to the complex of Desku_2264 [phnC] + Desku_2263 [phnE] + Desku_2265 [phnD] (relation type not given).
  Lipo-oligosaccharide is linked to the complex of Desku_3443 [nodI] + Desku_3444 [nodJ] (relation type not given).
  Betaine/Choline/L-Proline is linked to the complex of Desku_1377 [proV]/Desku_2743 [proV] + Desku_1378 [proW]/Desku_2744 [proW] + Desku_1379 [proX]/Desku_2742 [proX] (relation type not given).
  L-Valine/L-Leucine/L-Isoleucine is linked to the complex of Desku_1446 [livF]/Desku_2685 [livF] + Desku_1447 [livG]/Desku_2686 [livG] + Desku_1448 [livM]/Desku_2687 [livM] + Desku_1449 [livH]/Desku_2688 [livH] + Desku_1450 [livK]/Desku_2689 [livK]/Desku_2784 [livK] (relation type not given).
  Nickel(2+) is linked to Desku_0125 [nikA] (relation type not given).
  Zinc cation is linked to the complex of Desku_3446 [znuC] + Desku_3445 [znuB] + Desku_3447 [znuA] (relation type not given).
  AI-2/D-Ribose/D-Xylose is linked to the complex of Desku_1640 [rbsA] + Desku_1638 [rbsC] + Desku_1637 [rbsB] (relation type not given).
  Cobalt ion is linked to the complex of Desku_0693 [cbiQ]/Desku_2903 [cbiQ] + Desku_0691 [cbiM]/Desku_2905 [cbiM] + Desku_0702 [cbiO]/Desku_2902 [cbiO] + Desku_0692 [cbiN]/Desku_2904 [cbiN] (relation type not given).
  Nickel is linked to the complex of Desku_0693 [cbiQ]/Desku_2903 [cbiQ] + Desku_0691 [cbiM]/Desku_2905 [cbiM] + Desku_0702 [cbiO]/Desku_2902 [cbiO] (relation type not given).
  Biotin is linked to Desku_1294 [bioY]/Desku_3203 [bioY] (relation type not given).
  Biotin is linked to the complex of Desku_2209 [ecfT]/Desku_2238 [ecfT]/Desku_3025 [ecfT] + Desku_3027 [ecfA1] + Desku_1294 [bioY]/Desku_3203 [bioY] + Desku_3026 [ecfA2] (relation type not given).

## Genes
  Desku_2938: extracellular solute-binding protein family 1 [K05772]
  Desku_2945: ABC-type transporter, integral membrane subunit [K05773]
  Desku_2939: Sulfate-transporting ATPase [K06857; EC 7.3.2.6]
  Desku_0285: ABC-type molybdate transport system, periplasmic component [K15495]
  Desku_1379: ABC-type glycine betaine transport, periplasmic subunit [K02002]
  Desku_2742: ABC-type glycine betaine transport, periplasmic subunit [K02002]
  Desku_1378: ABC-type transporter, integral membrane subunit [K02001]
  Desku_2744: ABC-type transporter, integral membrane subunit [K02001]
  Desku_1377: glycine betaine/L-proline ABC transporter, ATPase subunit [K02000; EC 7.6.2.9]
  Desku_2743: Quaternary-amine-transporting ATPase [K02000; EC 7.6.2.9]
  Desku_1637: periplasmic binding protein/LacI transcriptional regulator [K10439]
  Desku_1638: ABC-type transporter, integral membrane subunit [K10440]
  Desku_1640: Monosaccharide-transporting ATPase [K10441; EC 7.5.2.7]
  Desku_1370: phosphate binding protein [K02040]
  Desku_1371: phosphate ABC transporter, inner membrane subunit PstC [K02037]
  Desku_1372: phosphate ABC transporter, inner membrane subunit PstA [K02038]
  Desku_1180: phosphate ABC transporter, ATPase subunit [K02036; EC 7.3.2.1]
  Desku_2265: phosphonate ABC transporter, periplasmic phosphonate-binding protein [K02044]
  Desku_2263: phosphonate ABC transporter, inner membrane subunit [K02042]
  Desku_2264: phosphonate ABC transporter, ATPase subunit [K02041; EC 7.3.2.2]
  Desku_1450: Extracellular ligand-binding receptor [K01999]
  Desku_2689: Extracellular ligand-binding receptor [K01999]
  Desku_2784: Extracellular ligand-binding receptor [K01999]
  Desku_1449: ABC-type transporter, integral membrane subunit [K01997]
  Desku_2688: ABC-type transporter, integral membrane subunit [K01997]
  Desku_1448: ABC-type transporter, integral membrane subunit [K01998]
  Desku_2687: ABC-type transporter, integral membrane subunit [K01998]
  Desku_1447: Sulfate-transporting ATPase [K01995]
  Desku_2686: Sulfate-transporting ATPase [K01995]
  Desku_1446: Monosaccharide-transporting ATPase [K01996]
  Desku_2685: Phosphonate-transporting ATPase [K01996]
  Desku_0125: nickel ABC transporter, periplasmic nickel-binding protein [K15584]
  Desku_3447: ABC-type metal ion transporter, periplasmic subunit [K09815]
  Desku_3445: ABC-type transporter, integral membrane subunit [K09816]
  Desku_3446: Polyamine-transporting ATPase [K09817; EC 7.2.2.20]
  Desku_0692: hypothetical protein [K02009]
  Desku_2904: Cobalt transport protein cbiN [K02009]
  Desku_0691: cobalamin (vitamin B12) biosynthesis CbiM protein [K02007]
  Desku_2905: cobalamin biosynthesis protein CbiM [K02007]
  Desku_0693: cobalt ABC transporter, inner membrane subunit CbiQ [K02008]
  Desku_2903: cobalt ABC transporter, inner membrane subunit CbiQ [K02008]
  Desku_0702: cobalt ABC transporter, ATPase subunit [K02006]
  Desku_2902: cobalt ABC transporter, ATPase subunit [K02006]
  Desku_1294: BioY protein [K03523]
  Desku_3203: BioY protein [K03523]
  Desku_2209: ABC-type transporter, integral membrane subunit [K16785]
  Desku_2238: ABC-type transporter, integral membrane subunit [K16785]
  Desku_3025: ABC-type transporter, integral membrane subunit [K16785]
  Desku_3027: Polyamine-transporting ATPase [K16786; EC 7.-.-.-]
  Desku_3026: Polyamine-transporting ATPase [K16787; EC 7.-.-.-]
  Desku_3444: ABC-2 type transporter [K09694]
  Desku_3443: Phosphonate-transporting ATPase [K09695]
  Desku_3318: protein of unknown function DUF214 [K09811]
  Desku_3319: cell division ATP-binding protein FtsE [K09812]

The pathway described above: ABC transporters - Desulfofundulus kuznetsovii
KEGG pathway dku02010
Class: Environmental Information Processing > Membrane transport
